One subsystem of EMBL GEMs Streptomyces roseoverticillatus NRRL B 3500, a genome-scale metabolic model of Streptomyces roseoverticillatus NRRL B 3500: 32 reactions and 16 genes.
The model file names no subsystems; reactions are grouped by the subsystem or pathway that their identifiers have in BiGG, VMH, KEGG or MetaCyc, so a group may be only a fragment of its pathway.

1. Arsenate reductase, EC 1.20.4.1
   Arsenate + 2 Reduced glutathione => Arsenite + Oxidized glutathione + H2O  (cytosol)
   Genes: WP_030364600.1

2. Chloride transport out via proton antiport (2:1) (periplasm)
   H+ [cytosol] + 2 Chloride [periplasm] => 2 Chloride [cytosol] + H+ [periplasm]

3. Cobalt (Co+2) transport out via proton antiport (periplasm)
   Co2+ [cytosol] + H+ [periplasm] => H+ [cytosol] + Co2+ [periplasm]
   Genes: WP_030367683.1

4. Cuprous Oxidase (Cu+1), EC 1.16.3
   4 Cu+ + 4 H+ + O2 => 4 Cu2+ + 2 H2O  (periplasm)
   Genes: WP_030364572.1

5. Glycosyl transferase
   Enterochelin + UDPglucose => H+ + UDP + Enterobactin monoglycosylated  (cytosol)
   Genes: WP_030366003.1

6. Glycosyl transferase
   UDPglucose + Enterobactin monoglycosylated => H+ + UDP + Salmochelin-S4  (cytosol)
   Genes: WP_030366003.1

7. Enterobactin hydrolase
   H2O [cytosol] + Enterochelin [periplasm] => 2-3-dihydroxybenzoylserine trimer [periplasm]

8. 23dhbsz secretion
   2-3-dihydroxybenzoylserine trimer [periplasm] => 2-3-dihydroxybenzoylserine trimer [extracellular space]

9. FMNH2-dependent monooxygenase, EC 1.14.14.5
   Reduced FMN + Isethionic acid + O2 => FMN + Glycolaldehyde + H+ + H2O + Sulfite  (cytosol)
   Genes: WP_052392936.1 or WP_052393102.1

10. FMNH2-dependent monooxygenase (methanesulfonate), EC 1.14.14.5
   Reduced FMN + Methanesulfonate + O2 => Formaldehyde + FMN + H+ + H2O + Sulfite  (cytosol)
   Genes: WP_052392936.1 or WP_052393102.1

11. FMNH2-dependent monooxygenase (ethanesulfonate)
   Ethanesulfonate + Reduced FMN + O2 => Acetaldehyde + FMN + H+ + H2O + Sulfite  (cytosol)
   Genes: WP_052392936.1 or WP_052393102.1

12. FMNH2-dependent monooxygenase (butanesulfonate), EC 1.14.14.5
   Butanesulfonate + Reduced FMN + O2 => Butanal + FMN + H+ + H2O + Sulfite  (cytosol)
   Genes: WP_052392936.1 or WP_052393102.1

13. FMNH2-dependent monooxygenase (sulfoacetate)
   Reduced FMN + O2 + Sulfoacetate => FMN + Glyoxylate + H+ + H2O + Sulfite  (cytosol)
   Genes: WP_052392936.1 or WP_052393102.1

14. Iron (II) transport via ABC system (periplasm)
   ATP [cytosol] + H2O [cytosol] + Fe2+ [periplasm] => ADP [cytosol] + Fe2+ [cytosol] + H+ [cytosol] + Phosphate [cytosol]
   Genes: WP_030367829.1 or WP_030368674.1

15. Ferroxidase, EC 1.16.3.1
   4 Fe2+ + 4 H+ + O2 => 4 Fe3+ + 2 H2O  (periplasm)
   Genes: WP_030364572.1

16. Magnesium (Mg+2) ABC transporter (ubtake, periplasm), EC 3.6.3.2
   ATP [cytosol] + H2O [cytosol] + Magnesium [periplasm] => ADP [cytosol] + H+ [cytosol] + Magnesium [cytosol] + Phosphate [cytosol]
   Genes: WP_030367950.1 or WP_030367951.1

17. Manganese (Mn+2) transport out via proton antiport (periplasm)
   Mn2+ [cytosol] + H+ [periplasm] => H+ [cytosol] + Mn2+ [periplasm]
   Genes: WP_030367683.1

18. Sodium proton antiporter (H:NA is 2) (periplasm)
   Sodium [cytosol] + 2 H+ [periplasm] => 2 H+ [cytosol] + Sodium [periplasm]
   Genes: WP_030367285.1

19. Sodium transport out via proton antiport (cytoplasm to periplasm)
   Sodium [cytosol] + H+ [periplasm] => H+ [cytosol] + Sodium [periplasm]
   Genes: WP_078659929.1

20. Ammonia reversible transport (periplasm)
   Ammonium [periplasm] <=> Ammonium [cytosol]
   Genes: none (spontaneous)

21. O2 transport via diffusion (periplasm)
   O2 [periplasm] <=> O2 [cytosol]
   Genes: none (spontaneous)

22. Phosphate reversible transport via symport (periplasm)
   H+ [periplasm] + Phosphate [periplasm] <=> H+ [cytosol] + Phosphate [cytosol]
   Genes: WP_030367110.1

23. Salmochelin S4 transport secretion periplasm
   H+ [periplasm] + Salmochelin-S4 [periplasm] => H+ [cytosol] + Salmochelin-S4 [extracellular space]

24. Sulfate transport in via proton symport (periplasm to cytoplasm)
   H+ [periplasm] + Sulfate [periplasm] => H+ [cytosol] + Sulfate [cytosol]

25. Cadmium (Cd+2) transport out via proton antiport (periplasm)
   Cadmium [cytosol] + H+ [periplasm] => H+ [cytosol] + Cadmium [periplasm]
   Genes: WP_030367683.1

26. Cadmium (+2) transport in via permease (no H+)
   Cadmium [periplasm] => Cadmium [cytosol]

27. Potassium transport in via proton symport (periplasm)
   H+ [periplasm] + Potassium [periplasm] => H+ [cytosol] + Potassium [cytosol]
   Genes: WP_030366092.1 or WP_030366895.1

28. Potassium transport out via proton antiport (periplasm)
   Potassium [cytosol] + H+ [periplasm] => H+ [cytosol] + Potassium [periplasm]
   Genes: WP_052392611.1 or WP_078659929.1

29. Nickle (Ni+2) transport out via proton antiport (periplasm)
   Nickel [cytosol] + H+ [periplasm] => H+ [cytosol] + Nickel [periplasm]
   Genes: WP_030367683.1

30. Nickel transport via ABC system (uptake, periplasm), EC 3.6.3.24
   ATP [cytosol] + H2O [cytosol] + Nickel [periplasm] => ADP [cytosol] + H+ [cytosol] + Nickel [cytosol] + Phosphate [cytosol]
   Genes: WP_030367951.1

31. Zinc (Zn+2) transport out via proton antiport (periplasm)
   Zinc [cytosol] + H+ [periplasm] => H+ [cytosol] + Zinc [periplasm]
   Genes: WP_030367683.1

32. Zinc (Zn+2) transport via ABC system (periplasm), EC 3.6.3.5
   ATP [cytosol] + H2O [cytosol] + Zinc [periplasm] => ADP [cytosol] + H+ [cytosol] + Phosphate [cytosol] + Zinc [cytosol]

Subsystem: Inorganic Ion Transport and Metabolism